DNA replication in Saezia sanguinis

Class: Genetic information processing. Proteins placed by automatic annotation (unreviewed entries).

Member: ribonucleoside-diphosphate reductase (EC 1.17.4.1). Genes: nrdA (CUZ56_02059, A0A433SC61), nrdB (CUZ56_02060, A0A433SCG9)
  a 2'-deoxyribonucleoside 5'-diphosphate + [thioredoxin]-disulfide + H2O = a ribonucleoside 5'-diphosphate + [thioredoxin]-dithiol [RHEA:23252]
